# Galactose metabolism - Methylorubrum sp. GM97
KEGG pathway metq00052
Organism: Methylorubrum sp. GM97 (Prokaryotes > Bacteria > Alphaproteobacteria > Methylorubrum)
The steps and any description are KEGG's general ones. This genome's genes are matched to them by orthology.
Only part of this genome's gene assignments is listed here.
Class: Metabolism > Carbohydrate metabolism

Reactions
  alpha-D-Glucose <=> alpha-D-Glucose 6-phosphate. ATP + alpha-D-Glucose <=> ADP + alpha-D-Glucose 6-phosphate (R01786, EC 2.7.1.2). Catalysed by glucokinase: glk (MSPGM_45140).
  D-Glucose 1-phosphate <=> UDP-glucose. UTP + D-Glucose 1-phosphate <=> Diphosphate + UDP-glucose (R00289, EC 2.7.7.9). Catalysed by UTP--glucose-1-phosphate uridylyltransferase: galU (MSPGM_32370).
  D-Glucose 1-phosphate <=> alpha-D-Glucose 6-phosphate (R00959, EC 5.4.2.2). Catalysed by phosphomannomutase / phosphoglucomutase: manB (MSPGM_41250).
